Organism: Pochonia chlamydosporia 170. Proteins placed by automatic annotation (unreviewed entries).

Sub-pathway: D-glucuronate from myo-inositol
Step 1 of 1: inositol oxygenase (EC 1.13.99.1). Genes: VFPPC_05444 (A0A179FFC7)
  myo-inositol + O2 = D-glucuronate + H2O + H(+) [RHEA:23696]

Pathway: myo-inositol degradation into D-glucuronate (polyol metabolism) in Pochonia chlamydosporia 170.
